Selenocysteinyl-tRNA(Sec) biosynthesis in Pandoraea iniqua

Class: Aminoacyl-tRNA biosynthesis. Proteins placed by automatic annotation (unreviewed entries).

Sub-pathway: L-seryl-tRNA(Sec) from L-serine and tRNA(Sec)
Step 1 of 1: serine--tRNA ligase (EC 6.1.1.11). Genes: serS (PIN31115_01647, A0A5E4TWU8)
  tRNA(Sec) + L-serine + ATP = L-seryl-tRNA(Sec) + AMP + diphosphate + H(+) [RHEA:42580]
  tRNA(Ser) + L-serine + ATP = L-seryl-tRNA(Ser) + AMP + diphosphate + H(+) [RHEA:12292]

Sub-pathway: selenocysteinyl-tRNA(Sec) from L-seryl-tRNA(Sec) (bacterial route)
Step 1 of 1: L-seryl-tRNA(Sec) selenium transferase (EC 2.9.1.1). Genes: selA (PIN31115_01910, A0A5E4UBM5)
  L-seryl-tRNA(Sec) + selenophosphate + H(+) = L-selenocysteinyl-tRNA(Sec) + phosphate [RHEA:22728]
